MapMan bin: Nucleotide metabolism > purines > GMP biosynthesis > AMP deaminase activities
Species: Vaccinium macrocarpon
Database: MapMan bin assignment (PLAZA 5.0)
Identifier: 6.1.2.1
Parent bin: Nucleotide metabolism > purines > GMP biosynthesis
Child terms with annotated genes: Nucleotide metabolism > purines > GMP biosynthesis > AMP deaminase activities > membrane-associated AMP deaminase (FAC1) (2); Nucleotide metabolism > purines > GMP biosynthesis > AMP deaminase activities > N6-methylated-AMP deaminase (MAPDA/ADAL) (1)

Nucleotide metabolism > purines > GMP biosynthesis > AMP deaminase activities > membrane-associated AMP deaminase (FAC1) (2):
vmacro16319, vmacro08886

Nucleotide metabolism > purines > GMP biosynthesis > AMP deaminase activities > N6-methylated-AMP deaminase (MAPDA/ADAL) (1):
vmacro15817
